Tyrosine, Tryptophan, and Phenylalanine Metabolism in Lactobacillus bombicola R 53102
Subsystem of EMBL GEMs Lactobacillus bombicola R 53102, a genome-scale metabolic model of Lactobacillus bombicola R 53102. It holds 5 reactions and 2 genes.
The model file names no subsystems; reactions are grouped by the subsystem or pathway that their identifiers have in BiGG, VMH, KEGG or MetaCyc, so a group may be only a fragment of its pathway.

- D-Erythrose 4-phosphate + H2O + Phosphoenolpyruvate → 2-Dehydro-3-deoxy-D-arabino-heptonate 7-phosphate + Phosphate in the cytosol. 3-deoxy-D-arabino-heptulosonate 7-phosphate synthetase (EC 2.5.1.54), no gene assigned.
- 2-Dehydro-3-deoxy-D-arabino-heptonate 7-phosphate → 3-Dehydroquinate + Phosphate in the cytosol. 3-dehydroquinate synthase (EC 4.2.3.4), no gene assigned.
- 3-Dehydroquinate → 3-Dehydroshikimate + H2O in the cytosol. 3-dehydroquinate dehydratase, irreversible (EC 4.2.1.10), encoded by WP_090094242.1.
- 3-Dehydroshikimate + H+ + NADPH ⇌ NADP+ + Shikimate in the cytosol. Shikimate dehydrogenase (EC 1.1.1.282), encoded by WP_090094241.1.
- CoA + Indolepyruvate + Ferredoxin (oxidized form 4:2) ⇌ CO2 + H+ + Ferredoxin (reduced form 4:2) + S-2-(indol-3-yl)acetyl-CoA in the cytosol. Indolepyruvate ferredoxin oxidoreductase, no gene assigned.